Protein translocation > nucleus > nucleocytoplasmic transport > nuclear pore complex (NPC) > nuclear basket
Brachypodium distachyon, MapMan bin assignment (PLAZA 5.0)

Identifier: 23.5.1.1.5
Parent bin: Protein translocation > nucleus > nucleocytoplasmic transport > nuclear pore complex (NPC)
Child terms with annotated genes: Protein translocation > nucleus > nucleocytoplasmic transport > nuclear pore complex (NPC) > nuclear basket > nucleoporin (NUP50) (2); Protein translocation > nucleus > nucleocytoplasmic transport > nuclear pore complex (NPC) > nuclear basket > nucleoporin (NUA) (2); Protein translocation > nucleus > nucleocytoplasmic transport > nuclear pore complex (NPC) > nuclear basket > nucleoporin (NUP1/NUP136) (2)

Protein translocation > nucleus > nucleocytoplasmic transport > nuclear pore complex (NPC) > nuclear basket > nucleoporin (NUP50) (2):
- LOC100823443 (nuclear pore complex protein NUP50A)
- LOC100824162 (nuclear pore complex protein NUP50A)

Protein translocation > nucleus > nucleocytoplasmic transport > nuclear pore complex (NPC) > nuclear basket > nucleoporin (NUA) (2):
LOC100846041, LOC100825422

Protein translocation > nucleus > nucleocytoplasmic transport > nuclear pore complex (NPC) > nuclear basket > nucleoporin (NUP1/NUP136) (2):
- Bradi1g06310
- LOC100842057 (nuclear pore complex protein NUP1)
